Acetyl-CoA biosynthesis in Paraburkholderia pallida

Class: Metabolic intermediate biosynthesis. Proteins placed by automatic annotation (unreviewed entries).

Sub-pathway: acetyl-CoA from acetate
Step 1 of 2: acetate kinase (EC 2.7.2.1). Genes: ackA (E1956_01900, A0A4P7CPA0)
  acetate + ATP = acetyl phosphate + ADP [RHEA:11352]
